30138.t000092 targets
Ricinus communis, PlantRegMap

Method: promoter motif matches that lie in conserved elements or pass the FunTFBS conservation filter

Targets with a functional binding site (FunTFBS) (44):
29080.t000002, 29835.t000009, 30055.t000071, 28320.t000004, 30065.t000027, 29968.t000015, 30169.t000162, 30055.t000062, 29827.t000035, 27866.t000015, 29678.t000009, 30072.t000054, 29634.t000070, 30075.t000052, 30186.t000005, 29677.t000008, 28708.t000002, 27561.t000013, 29739.t000038, 28644.t000044, 29701.t000016, 29308.t000008, 29727.t000005, 27866.t000014, 29673.t000029,
30055.t000070, 27894.t000015, 29657.t000003, 30174.t000564, 28966.t000017, 30076.t000072, 30170.t000694, 29755.t000021, 29686.t000034, 30131.t000178, 30066.t000021, 30130.t000001, 30174.t000409, 29579.t000006, 29269.t000014, 29801.t000040, 30128.t000131, 28708.t000003, 30171.t000013

Targets with a motif in a conserved element (72):
30131.t000163 39835.t000006 29749.t000006 30055.t000020 29929.t000264 29825.t000013 28180.t000019 29790.t000018 30062.t000003 29970.t000056 29692.t000001 30131.t000076 29794.t000152 28806.t000005 30179.t000015 30147.t000398 30190.t000205 29739.t000079 28226.t000051 30147.t000586 29991.t000019 29758.t000029 30058.t000006 29805.t000053 29758.t000001
30147.t000031 29660.t000014 28320.t000021 30128.t000046 29766.t000003 28138.t000004 29805.t000052 30221.t000015 30147.t000126 28516.t000001 29917.t000054 29912.t000211 30170.t000535 30054.t000003 29703.t000085 30185.t000009 28623.t000013 29692.t000009 29739.t000206 30169.t000344 27956.t000008 29983.t000019 29740.t000009 29633.t000010 29654.t000010
29889.t000115 29596.t000018 29804.t000080 30074.t000022 29813.t000096 52298.t000002 30147.t000381 29759.t000004 30170.t000292 29970.t000036 30190.t000328 29841.t000062 28962.t000025 27810.t000042 30147.t000585 28226.t000050 29805.t000015 28610.t000002 29808.t000015 27955.t000006 29948.t000033 28359.t000011
